Komagataeibacter europaeus SRCM101446
=====================================

Carbohydrate-active enzymes of this genome, by CAZy family (locus or protein name [GenBank protein]).
Taxonomy ID: 33995
Lineage: cellular organisms; Bacteria; Pseudomonadati; Pseudomonadota; Alphaproteobacteria; Acetobacterales; Acetobacteraceae; Komagataeibacter
Glycoside Hydrolases (GH) in 32 proteins; GlycosylTransferases (GT) in 51 proteins; Polysaccharide Lyases (PL) in 1 proteins; Carbohydrate Esterases (CE) in 3 proteins; Carbohydrate-Binding Modules (CBM) in 3 proteins

GH3
  S101446_02845 [ARW17927.1]
  S101446_02711 [ARW17796.1]
  S101446_00889 (BglX) [ARW16029.1]
GH5
  S101446_03139 [ARW18214.1]
GH8
  S101446_02838 [ARW17920.1]
GH13
  S101446_00455 (TreY) [ARW15596.1]
GH20
  S101446_03174 [ARW18249.1]
GH23
  S101446_01142 [ARW16277.1]
  S101446_00850 (fragment) [ARW15990.1]
  S101446_02712 (fragment) [ARW17797.1]
  S101446_03454 [ARW18528.1]
  S101446_01267 [ARW16398.1]
  S101446_02615 [ARW17708.1]
  S101446_00090 [ARW15231.1]
  S101446_01967 [ARW17083.1]
  S101446_01728 [ARW16854.1]
  S101446_02030 [ARW17142.1]
GH28
  S101446_01872 [ARW16989.1]
GH32
  S101446_00235 (LevB) [ARW15376.1]
GH37
  S101446_02382 (TreA) [ARW17479.1]
GH77
  S101446_00454 (MalQ) [ARW15595.1]
GH102
  S101446_02974 [ARW18055.1]
GH103
  S101446_01099 [ARW16235.1]
GH113
  S101446_00173 [ARW15314.1]
GH144
  S101446_00475 [ARW15616.1]
GH186
  S101446_02543 [ARW17639.1]
GHnc
  S101446_03315 [ARW18389.1]
GT2
  S101446_02381 [ARW17478.1]
  S101446_01643 [ARW16769.1]
  S101446_03143 (EpsE) [ARW18218.1]
  S101446_02841 (fragment) [ARW17923.1]
  S101446_00701 [ARW15841.1]
  S101446_02522 [ARW17618.1]
  S101446_02289 (Dpm1) [ARW17390.1]
  S101446_00171 [ARW15312.1]
  S101446_03145 (ExoO) [ARW18220.1]
  S101446_02544 (MdoH) [ARW17640.1]
  S101446_02253 [ARW17355.1]
  S101446_02695 [ARW17780.1]
  S101446_02692 [ARW17777.1]
  S101446_01304 (BcsA) [ARW16434.1]
GT2+GT4
  S101446_00579 [ARW15719.1]
  S101446_02514 [ARW17611.1]
GT4
  S101446_02724 (WaaG) [ARW17809.1]
  S101446_01835 [ARW16954.1]
  S101446_03144 (PigA) [ARW18219.1]
  S101446_02055 [ARW17167.1]
  S101446_01874 (PglJ) [ARW16991.1]
  S101446_00981 (WaaB) [ARW16119.1]
  S101446_02054 (WbyK) [ARW17166.1]
  S101446_02516 [ARW17613.1]
  S101446_02737 [ARW17822.1]
  S101446_01162 (EpsD) [ARW16297.1]
  S101446_01880 (PimB) [ARW16997.1]
  S101446_03222 (WbpY) [ARW18296.1]
  S101446_01238 [ARW16369.1]
  S101446_03152 (GumH) [ARW18227.1]
  S101446_02740 [ARW17825.1]
GT5
  S101446_00450 (GlgA) [ARW15591.1]
GT9
  S101446_01833 [ARW16952.1]
  S101446_01027 [ARW16164.1]
GT19
  S101446_01031 (LpxB) [ARW16168.1]
GT20
  S101446_03056 [ARW18137.1]
  S101446_02634 (OtsA) [ARW17726.1]
GT21
  S101446_01972 (UgcG) [ARW17088.1]
GT26
  S101446_03150 (TagA) [ARW18225.1]
GT28
  S101446_01204 (MurG) [ARW16338.1]
GT30
  S101446_01010 (KdtA) [ARW16147.1]
GT35
  S101446_00449 (GlgP) [ARW15590.1]
GT51
  S101446_02431 (MrcA) [ARW17528.1]
GT70
  S101446_03142 (GumK) (fragment) [ARW18217.1]
GT84+GH189+GH94
  S101446_00329 (ChvB) [ARW15470.1]
GT107
  S101446_02051 [ARW17163.1]
GT119
  S101446_02764 [ARW17849.1]
  S101446_01203 [ARW16337.1]
GTnc
  S101446_00295 [ARW15436.1]
PL1
  S101446_01871 [ARW16988.1]
CE4
  S101446_03032 [ARW18113.1]
CE9
  S101446_00592 (NagA) [ARW15732.1]
CE11
  S101446_01211 (LpxC) (fragment) [ARW16345.1]
CBM48+GH13
  S101446_00453 (TreZ) [ARW15594.1]
  S101446_00452 (TreX) [ARW15593.1]
  S101446_00451 (GlgB) [ARW15592.1]